Organism: Schrenkiella parvula
Source: MapMan bin assignment (PLAZA 5.0)

Genes assigned to this bin (10):
Sp2g00120, Sp7g05580, Sp4g17250, Sp7g19210, Sp6g38050, Sp7g17130, Sp6g00060, Sp3g08910, Sp1g15240, Sp3g02690

MapMan bin: Solute transport > carrier-mediated transport > APC superfamily > APC family > cationic amino acid transporter (CAT)
Identifier: 24.2.3.5.2
Parent bin: Solute transport > carrier-mediated transport > APC superfamily > APC family
